# C5-Branched dibasic acid metabolism - Candidatus Thiothrix putei
KEGG pathway tput00660
Organism: Candidatus Thiothrix putei (Prokaryotes > Bacteria > other Gammaproteobacteria > Thiothrix)
Projected from a reference pathway through KEGG orthologs, so not all of it need apply to this organism.
Only part of this genome's gene assignments is listed here.
Class: Metabolism > Carbohydrate metabolism

## Isoleucine biosynthesis, pyruvate => 2-oxobutanoate (module M00535, partly present)
(1) Pyruvate => (R)-2-Methylmalate. Reaction R07399.
(2) (R)-2-Methylmalate <=> 2-Methylmaleate. (R)-2-Methylmalate <=> 2-Methylmaleate + H2O (R03896, EC 4.2.1.35). Catalysed by 3-isopropylmalate/(R)-2-methylmalate dehydratase large subunit: leuC (QJT81_17060); 3-isopropylmalate/(R)-2-methylmalate dehydratase small subunit: leuD (QJT81_17055).
(3) 2-Methylmaleate <=> D-erythro-3-Methylmalate. 2-Methylmaleate + H2O <=> D-erythro-3-Methylmalate (R03898, EC 4.2.1.35). Catalysed by 3-isopropylmalate/(R)-2-methylmalate dehydratase large subunit: leuC; 3-isopropylmalate/(R)-2-methylmalate dehydratase small subunit: leuD.
(4) D-erythro-3-Methylmalate <=> 2-Oxobutanoate. 2-Oxobutanoate + CO2 + NADH + H+ <=> D-erythro-3-Methylmalate + NAD+ (R00994, EC 1.1.1.85). Catalysed by 3-isopropylmalate dehydrogenase: leuB (QJT81_17050).

## Further reactions
* Pyruvate => (S)-2-Acetolactate. (S)-2-Acetolactate + CO2 <=> 2 Pyruvate (R00226, EC 2.2.1.6). Catalysed by acetolactate synthase I/III small subunit: ilvN (QJT81_12255).
* Itaconate <=> Itaconyl-CoA. ATP + Itaconate + CoA <=> ADP + Orthophosphate + Itaconyl-CoA (R02404, EC 6.2.1.5). Catalysed by succinyl-CoA synthetase alpha subunit: sucD (QJT81_13275); succinyl-CoA synthetase beta subunit: sucC (QJT81_13280).
